Phenylalanine, tyrosine and tryptophan biosynthesis - Pseudomonas silesiensis
KEGG pathway psil00400
Organism: Pseudomonas silesiensis (Prokaryotes > Bacteria > other Gammaproteobacteria > Pseudomonas)
The steps and any description are KEGG's general ones. This genome's genes are matched to them by orthology.
Class: Metabolism > Amino acid metabolism

[Shikimate pathway, phosphoenolpyruvate + erythrose-4P => chorismate (module M00022, complete in this genome)]
1) Phosphoenolpyruvate + D-Erythrose 4-phosphate => 2-Dehydro-3-deoxy-D-arabino-heptonate 7-phosphate. Phosphoenolpyruvate + D-Erythrose 4-phosphate + H2O <=> 2-Dehydro-3-deoxy-D-arabino-heptonate 7-phosphate + Orthophosphate (R01826, EC 2.5.1.54). Catalysed by 3-deoxy-7-phosphoheptulonate synthase: PMA3_07710, PMA3_12405, PMA3_07635.
2) 2-Dehydro-3-deoxy-D-arabino-heptonate 7-phosphate => 3-Dehydroquinate. 2-Dehydro-3-deoxy-D-arabino-heptonate 7-phosphate <=> 3-Dehydroquinate + Orthophosphate (R03083, EC 4.2.3.4). Catalysed by 3-dehydroquinate synthase: PMA3_01515.
3) 3-Dehydroquinate <=> 3-Dehydroshikimate. 3-Dehydroquinate <=> 3-Dehydroshikimate + H2O (R03084, EC 4.2.1.10). Catalysed by 3-dehydroquinate dehydratase II: PMA3_02570, PMA3_02965.
4) 3-Dehydroshikimate <=> Shikimate. Shikimate + NADP+ <=> 3-Dehydroshikimate + NADPH + H+ (R02413, EC 1.1.1.25). Catalysed by shikimate dehydrogenase: aroE (PMA3_30180).
5) Shikimate => Shikimate 3-phosphate. ATP + Shikimate <=> ADP + Shikimate 3-phosphate (R02412, EC 2.7.1.71). Catalysed by shikimate kinase: PMA3_01510.
6) Shikimate 3-phosphate <=> 5-O-(1-Carboxyvinyl)-3-phosphoshikimate. Phosphoenolpyruvate + Shikimate 3-phosphate <=> Orthophosphate + 5-O-(1-Carboxyvinyl)-3-phosphoshikimate (R03460, EC 2.5.1.19). Catalysed by cyclohexadieny/prephenate dehydrogenase / 3-phosphoshikimate 1-carboxyvinyltransferase: PMA3_20935.
7) 5-O-(1-Carboxyvinyl)-3-phosphoshikimate => Chorismate. 5-O-(1-Carboxyvinyl)-3-phosphoshikimate <=> Chorismate + Orthophosphate (R01714, EC 4.2.3.5). Catalysed by chorismate synthase: PMA3_07880.

[Tryptophan biosynthesis, chorismate => tryptophan (module M00023, complete in this genome)]
1) Chorismate => Anthranilate. Chorismate + Ammonia <=> Anthranilate + Pyruvate + H2O (R00985, EC 4.1.3.27). Catalysed by anthranilate synthase component I: PMA3_27470; anthranilate synthase component II: PMA3_27460. Alternatively: Chorismate + L-Glutamine <=> Anthranilate + Pyruvate + L-Glutamate (R00986, EC 4.1.3.27). Catalysed by anthranilate synthase component I: PMA3_27470; anthranilate synthase component II: PMA3_27460.
2) Anthranilate <=> N-(5-Phospho-D-ribosyl)anthranilate. N-(5-Phospho-D-ribosyl)anthranilate + Diphosphate <=> Anthranilate + 5-Phospho-alpha-D-ribose 1-diphosphate (R01073, EC 2.4.2.18). Catalysed by anthranilate phosphoribosyltransferase: trpD (PMA3_27455).
3) N-(5-Phospho-D-ribosyl)anthranilate <=> 1-(2-Carboxyphenylamino)-1-deoxy-D-ribulose 5-phosphate (R03509, EC 5.3.1.24). Catalysed by phosphoribosylanthranilate isomerase: PMA3_09045.
4) 1-(2-Carboxyphenylamino)-1-deoxy-D-ribulose 5-phosphate <=> Indoleglycerol phosphate. 1-(2-Carboxyphenylamino)-1-deoxy-D-ribulose 5-phosphate <=> Indoleglycerol phosphate + CO2 + H2O (R03508, EC 4.1.1.48). Catalysed by indole-3-glycerol phosphate synthase: trpC (PMA3_27450).
5) Indoleglycerol phosphate <=> L-Tryptophan. L-Serine + Indoleglycerol phosphate <=> L-Tryptophan + D-Glyceraldehyde 3-phosphate + H2O (R02722, EC 4.2.1.20). Catalysed by tryptophan synthase alpha chain: trpA (PMA3_00220); tryptophan synthase beta chain: PMA3_00215.

[Phenylalanine biosynthesis, chorismate => phenylpyruvate => phenylalanine (module M00024, complete in this genome)]
1) Chorismate <=> Prephenate (R01715, EC 5.4.99.5). Catalysed by chorismate mutase: PMA3_19355; chorismate mutase / prephenate dehydratase: PMA3_20945.
2) Prephenate => Phenylpyruvate. Prephenate <=> Phenylpyruvate + H2O + CO2 (R01373, EC 4.2.1.51, 4.2.1.91). Catalysed by cyclohexadienyl dehydratase: PMA3_08810; chorismate mutase / prephenate dehydratase: PMA3_20945.
3) Phenylpyruvate <=> L-Phenylalanine. L-Phenylalanine + 2-Oxoglutarate <=> Phenylpyruvate + L-Glutamate (R00694, EC 2.6.1.1, 2.6.1.57, 2.6.1.9). Catalysed by aspartate aminotransferase: PMA3_26125; aspartate aminotransferase: PMA3_21815; histidinol-phosphate aminotransferase: PMA3_20940, PMA3_25010; aromatic-amino-acid transaminase: PMA3_08895.

[Tyrosine biosynthesis, chorismate => arogenate => tyrosine (module M00040, complete in this genome)]
1) Chorismate <=> Prephenate. Reaction R01715 (PMA3_19355, PMA3_20945), as in step 1 of module M00024.
2) Prephenate => L-Arogenate. Oxaloacetate + L-Arogenate <=> L-Aspartate + Prephenate (R01731, EC 2.6.1.57). Catalysed by aromatic-amino-acid transaminase: PMA3_08895.
3) L-Arogenate => L-Tyrosine. L-Arogenate + NAD+ <=> L-Tyrosine + CO2 + NADH + H+ (R00732, EC 1.3.1.43). Catalysed by cyclohexadieny/prephenate dehydrogenase / 3-phosphoshikimate 1-carboxyvinyltransferase: PMA3_20935.

[Tyrosine biosynthesis, chorismate => HPP => tyrosine (module M00025, partly present)]
1) Chorismate <=> Prephenate. Reaction R01715 (PMA3_19355, PMA3_20945), as in step 1 of module M00024.
2) Prephenate <=> 3-(4-Hydroxyphenyl)pyruvate. Prephenate + NAD+ <=> 3-(4-Hydroxyphenyl)pyruvate + CO2 + NADH + H+ (R01728, EC 1.3.1.12). Catalysed by cyclohexadieny/prephenate dehydrogenase / 3-phosphoshikimate 1-carboxyvinyltransferase: PMA3_20935.
3) 3-(4-Hydroxyphenyl)pyruvate <=> L-Tyrosine. L-Tyrosine + 2-Oxoglutarate <=> 3-(4-Hydroxyphenyl)pyruvate + L-Glutamate (R00734, EC 2.6.1.1, 2.6.1.57, 2.6.1.9). Catalysed by aspartate aminotransferase: PMA3_26125; aspartate aminotransferase: PMA3_21815; histidinol-phosphate aminotransferase: PMA3_20940, PMA3_25010; aromatic-amino-acid transaminase: PMA3_08895.

[Further reactions]
* L-Arogenate => L-Phenylalanine. L-Arogenate <=> L-Phenylalanine + H2O + CO2 (R00691, EC 4.2.1.51, 4.2.1.91). Catalysed by cyclohexadienyl dehydratase: PMA3_08810; chorismate mutase / prephenate dehydratase: PMA3_20945.
* 3-Dehydroshikimate => 3,4-Dihydroxybenzoate. 3-Dehydroshikimate <=> 3,4-Dihydroxybenzoate + H2O (R01627, EC 4.2.1.118). Catalysed by 3-dehydroshikimate dehydratase: PMA3_02950.
* Shikimate <=> 3-Dehydroshikimate. Shikimate + PQQ <=> 3-Dehydroshikimate + PQQH2 (R02415, EC 1.1.5.8). Catalysed by quinate dehydrogenase (quinone): PMA3_27675.
* Shikimate <=> 3-Dehydroshikimate. Shikimate + NAD+ <=> 3-Dehydroshikimate + NADH + H+ (R06847, EC 1.1.1.24). Catalysed by quinate/shikimate dehydrogenase (NAD+): PMA3_02960.
* Indoleglycerol phosphate <=> Indole. Indoleglycerol phosphate <=> Indole + D-Glyceraldehyde 3-phosphate (R02340, EC 4.2.1.20). Catalysed by tryptophan synthase alpha chain: trpA; tryptophan synthase beta chain: PMA3_00215.
* Indole => L-Tryptophan. L-Serine + Indole <=> L-Tryptophan + H2O (R00674, EC 4.2.1.20). Catalysed by tryptophan synthase alpha chain: trpA; tryptophan synthase beta chain: PMA3_00215.
* L-Phenylalanine => L-Tyrosine. Tetrahydrobiopterin + L-Phenylalanine + Oxygen <=> Dihydrobiopterin + L-Tyrosine + H2O (R01795, EC 1.14.16.1). Catalysed by phenylalanine-4-hydroxylase: phhA (PMA3_21805).
* Quinate <=> 3-Dehydroquinate. Quinate + NAD+ <=> 3-Dehydroquinate + NADH + H+ (R01872, EC 1.1.1.24). Catalysed by quinate/shikimate dehydrogenase (NAD+): PMA3_02960.
* Quinate <=> 3-Dehydroquinate. Quinate + PQQ <=> PQQH2 + 3-Dehydroquinate (R01873, EC 1.1.5.8). Catalysed by quinate dehydrogenase (quinone): PMA3_27675.

[Modules complete in this genome]
* Shikimate pathway, phosphoenolpyruvate + erythrose-4P => chorismate (M00022)
* Tryptophan biosynthesis, chorismate => tryptophan (M00023)
* Phenylalanine biosynthesis, chorismate => phenylpyruvate => phenylalanine (M00024)
* Tyrosine biosynthesis, chorismate => arogenate => tyrosine (M00040)
